A KEGG organism pathway
Organism: Rhopilema esculentum (Eukaryotes > Animals > other Eumetazoa > Cnidarians)
The steps and any description are KEGG's general ones. This genome's genes are matched to them by orthology.
Only part of this genome's gene assignments is listed here.

Interactions and regulation (reference wiring, genes placed by orthology)
135690295 [GNAQ]/135688269 [GNB1]/135687407 [GNB5] activates 135681221 [PLCB]/135681737 [PLCB].
Urodilatin activates 135680774 [NPR1]/135687076 [NPR1]/135687477 [NPR1].
135680774 [NPR1]/135687076 [NPR1]/135687477 [NPR1] activates 3',5'-Cyclic GMP.
3',5'-Cyclic GMP activates 135696479 [PRKG1]/135696800 [PRKG1].
135695115 [GNRHR] activates 135690295 [GNAQ]/135688269 [GNB1]/135687407 [GNB5] and 135688269 [GNB1]/135687407 [GNB5].
135688269 [GNB1]/135687407 [GNB5] activates 135689774 [ADCY3]/135682492 [ADCY6]/135686651 [ADCY9].
135689774 [ADCY3]/135682492 [ADCY6]/135686651 [ADCY9] activates 3',5'-Cyclic AMP.
3',5'-Cyclic AMP activates 135694564 [PKA].
135692010 [GNAI] group (135692010 [GNAI], 135692781 [GNAI], 135691178 [GNAO], 135688269 [GNB1], 135687407 [GNB5]) inhibits 135689774 [ADCY3]/135682492 [ADCY6]/135686651 [ADCY9].
L-Noradrenaline/L-Adrenaline activates 135684644 [ADRA1A] group (135684644 [ADRA1A], 135685099 [ADRA1A], 135686367 [ADRA1A], 135689461 [ADRA1A]) and 135689322 [ADRB1] group (135689322 [ADRB1], 135684878 [ADRB2], 135685586 [ADRB2], 135694879 [ADRB2], 135687973 [ADRB3]).
135689322 [ADRB1] group activates 135688269 [GNB1]/135687407 [GNB5] and 135692010 [GNAI] group.
135684644 [ADRA1A] group activates 135690295 [GNAQ]/135688269 [GNB1]/135687407 [GNB5].
135686204 [PRLHR] activates 135690295 [GNAQ]/135688269 [GNB1]/135687407 [GNB5] and 135692010 [GNAI] group.
Dopamine activates 135688355 [DRD2]/135693476 [DRD2].
135688355 [DRD2]/135693476 [DRD2] activates 135692010 [GNAI] group.
135692010 [GNAI] group activates 135683007 [NOS1].
beta-Endorphin activates 135682902 [OPRK1]/135694857 [OPRL1].
135682902 [OPRK1]/135694857 [OPRL1] activates 135690295 [GNAQ]/135688269 [GNB1]/135687407 [GNB5] and 135692010 [GNAI] group.
135692287 [GNA13]/135688269 [GNB1]/135687407 [GNB5] activates 135692385 [RHOA].
Triiodothyronine activates 135682274 [ITGB3].
135682274 [ITGB3] activates 135681221 [PLCB]/135681737 [PLCB].
Thyroxine activates 135682274 [ITGB3].
135682351 [SMAD5] activates 135690444 [SMAD4].

Genes
135681870: phosphatidylinositol 4,5-bisphosphate 3-kinase catalytic subunit beta isoform-like [K00922; EC 2.7.1.153]
135694922: phosphatidylinositol 3-kinase regulatory subunit alpha-like [K02649]
135684644: alpha-1A adrenergic receptor-like [K04135]
135685099: alpha-1A adrenergic receptor-like [K04135]
135686367: alpha-1A adrenergic receptor-like [K04135]
135689461: alpha-1A adrenergic receptor-like [K04135]
135689322: opsin-3-like [K04141]
135684878: tyramine receptor Ser-2-like [K04142]
135685586: adenosine receptor A3-like [K04142]
135694879: melanopsin-like [K04142]
135687973: adrenergic receptor beta-3 [K04143]
135688355: D(2)-like dopamine receptor [K04145]
135693476: D(3) dopamine receptor-like [K04145]
135682902: kappa-type opioid receptor [K04214]
135694857: nociceptin receptor [K04216]
135695115: gonadotropin-releasing hormone receptor [K04280]
135686204: prolactin releasing hormone receptor [K04314]
135694564: cAMP-dependent protein kinase catalytic subunit alpha isoform X1 [K04345; EC 2.7.11.11]
135690444: mothers against decapentaplegic homolog 4 [K04501]
135692385: ras-like GTP-binding protein RHO [K04513]
135687247: putative insulin-like peptide receptor [K04527; EC 2.7.10.1]
135687248: putative insulin-like peptide receptor isoform X1 [K04527; EC 2.7.10.1]
135691178: guanine nucleotide-binding protein G(o) subunit alpha [K04534]
135688269: guanine nucleotide-binding protein G(I)/G(S)/G(T) subunit beta-1 [K04536]
135687407: guanine nucleotide-binding protein subunit beta-5 [K04539]
135692010: guanine nucleotide-binding protein G(i) subunit alpha-1-like [K04630]
135692781: guanine nucleotide-binding protein G(i) subunit alpha-3-like [K04630]
135690295: guanine nucleotide-binding protein G(q) subunit alpha [K04634]
135692287: guanine nucleotide-binding protein subunit alpha-13 [K04639]
135681316: activin receptor type-1-like isoform X1 [K04675; EC 2.7.11.30]
135691364: motilin receptor [K05266]
135681221: 1-phosphatidylinositol 4,5-bisphosphate phosphodiesterase beta-1-like [K05858; EC 3.1.4.11]
135681737: 1-phosphatidylinositol 4,5-bisphosphate phosphodiesterase beta-4-like isoform X1 [K05858; EC 3.1.4.11]
135682274: integrin beta-1-like [K06493]
135695273: adiponectin receptor [K07297]
135694560: serine/threonine-protein kinase STK11-like [K07298; EC 2.7.11.1]
135696479: cGMP-dependent protein kinase 1-like [K07376; EC 2.7.11.12]
135696800: cGMP-dependent protein kinase 1-like isoform X1 [K07376; EC 2.7.11.12]
135689774: adenylate cyclase type 3-like [K08043; EC 4.6.1.1]
135682492: adenylate cyclase type 5-like isoform X1 [K08046; EC 4.6.1.1]
135686651: adenylate cyclase type 9-like [K08049; EC 4.6.1.1]
135685658: monocarboxylate transporter 10-like isoform X1 [K08187]
135696694: monocarboxylate transporter 13-like [K08187]
135682336: signal transducer and activator of transcription 5B [K11224]
135680774: atrial natriuretic peptide receptor 1-like [K12323; EC 4.6.1.2]
135687076: atrial natriuretic peptide receptor 1-like [K12323; EC 4.6.1.2]
135687477: LOW QUALITY PROTEIN: speract receptor-like [K12323; EC 4.6.1.2]
135683007: nitric oxide synthase 3-like [K13240; EC 1.14.13.39]
135696723: bone morphogenetic protein receptor type-1B-like [K13578; EC 2.7.11.30]
135682447: solute carrier family 40 (iron-regulated transporter), member 1 [K14685]
135683063: hephaestin-like protein [K14735; EC 1.16.3.1]
135683203: hephaestin-like protein [K14735; EC 1.16.3.1]
135683204: hephaestin-like protein isoform X1 [K14735; EC 1.16.3.1]
135682351: mothers against decapentaplegic homolog 5 [K16790]

Name of this pathway: Hormone signaling - Rhopilema esculentum
KEGG pathway res04081
Class: Environmental Information Processing > Signaling molecules and interaction
